Organism: Alkalihalobacillus trypoxylicola. Proteins placed by automatic annotation (unreviewed entries).

Sub-pathway: protein N(6)-(lipoyl)lysine from lipoate
Step 1 of 2: lipoate--protein ligase (EC 6.3.1.20). Genes: AZF04_03810 (A0A161PHU2)
  L-lysyl-[lipoyl-carrier protein] + (R)-lipoate + ATP = N(6)-[(R)-lipoyl]-L-lysyl-[lipoyl-carrier protein] + AMP + diphosphate + H(+) [RHEA:49288]

Pathway: protein lipoylation via exogenous pathway (protein modification) in Alkalihalobacillus trypoxylicola.
